Clusters of the STRING functional association network
Organism: Phaseolus vulgaris
Each line gives the genes, then the name.

V7AUN6_PHAVU, V7BIF3_PHAVU, V7BRY2_PHAVU, V7BVF0_PHAVU, V7C515_PHAVU, V7C872_PHAVU, V7CGU8_PHAVU, V7CL23_PHAVU, V7CLH6_PHAVU, V7CY67_PHAVU -> Histone H3-K9 methyltransferase, plant, and Lysine degradation
V7AUN6_PHAVU, V7BIF3_PHAVU, V7BVF0_PHAVU, V7CL23_PHAVU, V7CLH6_PHAVU -> Double-stranded methylated DNA binding, and Lysine degradation
V7AFR2_PHAVU, V7AG89_PHAVU, V7AR38_PHAVU, V7ASU4_PHAVU, V7ATU4_PHAVU, V7AUN9_PHAVU, V7AXJ8_PHAVU, V7B1H9_PHAVU, V7B1M8_PHAVU, V7B9W4_PHAVU, V7BC61_PHAVU, V7BDQ3_PHAVU, V7BDS7_PHAVU, V7BIB4_PHAVU, V7BJ14_PHAVU, V7BRN4_PHAVU, V7BYB1_PHAVU, V7BYC2_PHAVU, V7BYX8_PHAVU, V7BZ48_PHAVU, V7C1I9_PHAVU, V7C1K8_PHAVU, V7C2B4_PHAVU, V7C699_PHAVU, V7C6C8_PHAVU, V7C8M0_PHAVU, V7C9W4_PHAVU, V7CAE6_PHAVU, V7CAS7_PHAVU, V7CCE5_PHAVU, V7CCV8_PHAVU, V7CES8_PHAVU, V7CEX0_PHAVU, V7CGD5_PHAVU, V7CH47_PHAVU, V7CHC7_PHAVU, V7CIW0_PHAVU, V7CNS5_PHAVU, V7CRN8_PHAVU, V7CS24_PHAVU, V7CSE7_PHAVU, V7D0L5_PHAVU, V7D0S2_PHAVU, PHAVU_L000200g, V7D2P5_PHAVU, V7D3X8_PHAVU -> Mixed, incl. Histone deacetylation, and Methyl-CpG binding protein MeCP2/MBD4
V7AFR2_PHAVU, V7AR38_PHAVU, V7ASU4_PHAVU, V7ATU4_PHAVU, V7AUN9_PHAVU, V7AXJ8_PHAVU, V7B1H9_PHAVU, V7B1M8_PHAVU, V7B9W4_PHAVU, V7BC61_PHAVU, V7BDQ3_PHAVU, V7BDS7_PHAVU, V7BIB4_PHAVU, V7BJ14_PHAVU, V7BRN4_PHAVU, V7BYB1_PHAVU, V7BYC2_PHAVU, V7BYX8_PHAVU, V7BZ48_PHAVU, V7C1I9_PHAVU, V7C1K8_PHAVU, V7C699_PHAVU, V7C8M0_PHAVU, V7C9W4_PHAVU, V7CAE6_PHAVU, V7CAS7_PHAVU, V7CCE5_PHAVU, V7CCV8_PHAVU, V7CES8_PHAVU, V7CEX0_PHAVU, V7CGD5_PHAVU, V7CH47_PHAVU, V7CHC7_PHAVU, V7CIW0_PHAVU, V7CNS5_PHAVU, V7CRN8_PHAVU, V7CS24_PHAVU, V7CSE7_PHAVU, V7D0S2_PHAVU, V7D3X8_PHAVU -> Histone deacetylation, and Pathogenesis-related homeodomain protein, PHD finger
V7AFR2_PHAVU, V7AR38_PHAVU, V7ASU4_PHAVU, V7ATU4_PHAVU, V7AUN9_PHAVU, V7AXJ8_PHAVU, V7B1M8_PHAVU, V7B9W4_PHAVU, V7BC61_PHAVU, V7BDQ3_PHAVU, V7BDS7_PHAVU, V7BIB4_PHAVU, V7BJ14_PHAVU, V7BRN4_PHAVU, V7BYB1_PHAVU, V7BZ48_PHAVU, V7C1I9_PHAVU, V7C1K8_PHAVU, V7C699_PHAVU, V7C8M0_PHAVU, V7C9W4_PHAVU, V7CAE6_PHAVU, V7CAS7_PHAVU, V7CCE5_PHAVU, V7CCV8_PHAVU, V7CES8_PHAVU, V7CEX0_PHAVU, V7CGD5_PHAVU, V7CH47_PHAVU, V7CHC7_PHAVU, V7CIW0_PHAVU, V7CNS5_PHAVU, V7CRN8_PHAVU, V7CS24_PHAVU, V7CSE7_PHAVU -> Histone deacetylation, and Pathogenesis-related homeodomain protein, PHD finger
V7AFR2_PHAVU, V7AR38_PHAVU, V7AXJ8_PHAVU, V7B1M8_PHAVU, V7B9W4_PHAVU, V7BDS7_PHAVU, V7BIB4_PHAVU, V7BJ14_PHAVU, V7BRN4_PHAVU, V7C1K8_PHAVU, V7C9W4_PHAVU, V7CAE6_PHAVU, V7CAS7_PHAVU, V7CES8_PHAVU, V7CEX0_PHAVU, V7CH47_PHAVU, V7CIW0_PHAVU, V7CNS5_PHAVU, V7CSE7_PHAVU -> Histone deacetylation, and HMGB9-like, ARID/BRIGHT DNA binding domain
V7AFR2_PHAVU, V7AR38_PHAVU, V7AXJ8_PHAVU, V7B9W4_PHAVU, V7BDS7_PHAVU, V7BIB4_PHAVU, V7BJ14_PHAVU, V7BRN4_PHAVU, V7CAE6_PHAVU, V7CAS7_PHAVU, V7CES8_PHAVU, V7CEX0_PHAVU, V7CH47_PHAVU, V7CSE7_PHAVU -> Mixed, incl. Histone deacetylase family, and HMGB9-like, ARID/BRIGHT DNA binding domain
V7AFR2_PHAVU, V7AR38_PHAVU, V7AXJ8_PHAVU, V7B9W4_PHAVU, V7BIB4_PHAVU, V7BRN4_PHAVU, V7CAS7_PHAVU -> HMGB9-like, ARID/BRIGHT DNA binding domain, and Histone deacetylase family
V7AVC2_PHAVU, V7BG07_PHAVU, V7C884_PHAVU, V7CGG5_PHAVU, V7D0H1_PHAVU -> Mixed, incl. Ribosomal protein S28e, and Ribosomal protein S26e
V7ASU4_PHAVU, V7ATU4_PHAVU, V7BC61_PHAVU, V7BYB1_PHAVU, V7BZ48_PHAVU, V7C1I9_PHAVU, V7C699_PHAVU, V7CGD5_PHAVU, V7CHC7_PHAVU, V7CS24_PHAVU -> Histone deacetylase family, and PX domain-containing protein EREX-like
V7BZ48_PHAVU, V7C1I9_PHAVU, V7CGD5_PHAVU, V7CHC7_PHAVU, V7CS24_PHAVU -> Mixed, incl. PX domain-containing protein EREX-like, and Sin3, C-terminal
V7ASU4_PHAVU, V7ATU4_PHAVU, V7BC61_PHAVU, V7BYB1_PHAVU, V7C699_PHAVU -> Mixed, incl. PX domain-containing protein EREX-like, and F-box-like/WD repeat-containing protein Ebi-like
V7ADV7_PHAVU, V7ALF2_PHAVU, V7APQ5_PHAVU, V7AR21_PHAVU, V7AU00_PHAVU, V7AVT3_PHAVU, V7AXE4_PHAVU, V7B446_PHAVU, V7BG64_PHAVU, V7BH93_PHAVU, V7BIC7_PHAVU, V7BK62_PHAVU, V7BLH2_PHAVU, V7BLP6_PHAVU, V7BLR9_PHAVU, V7BLS5_PHAVU, V7BPF0_PHAVU, V7BQ45_PHAVU, V7BRW4_PHAVU, V7BUL1_PHAVU, V7BUM2_PHAVU, V7BVZ8_PHAVU, V7BWL1_PHAVU, V7C0H7_PHAVU, V7C0J4_PHAVU, V7CAX3_PHAVU, V7CCL7_PHAVU, V7CDA5_PHAVU, V7CKD6_PHAVU, V7CKU5_PHAVU, V7CL07_PHAVU, V7CLB6_PHAVU, V7CLX6_PHAVU, V7CNL0_PHAVU, V7CNQ6_PHAVU, V7CP25_PHAVU, V7CPY4_PHAVU, V7CVJ4_PHAVU, V7CXB4_PHAVU, V7D0P0_PHAVU -> Mixed, incl. Peptidyl-lysine acetylation, and Regulation of TP53 Activity through Acetylation
V7ADV7_PHAVU, V7ALF2_PHAVU, V7APQ5_PHAVU, V7AU00_PHAVU, V7AVT3_PHAVU, V7AXE4_PHAVU, V7B446_PHAVU, V7BG64_PHAVU, V7BH93_PHAVU, V7BIC7_PHAVU, V7BLH2_PHAVU, V7BLP6_PHAVU, V7BLR9_PHAVU, V7BLS5_PHAVU, V7BQ45_PHAVU, V7BRW4_PHAVU, V7BUL1_PHAVU, V7BUM2_PHAVU, V7BVZ8_PHAVU, V7C0H7_PHAVU, V7C0J4_PHAVU, V7CAX3_PHAVU, V7CCL7_PHAVU, V7CDA5_PHAVU, V7CKD6_PHAVU, V7CKU5_PHAVU, V7CLB6_PHAVU, V7CLX6_PHAVU, V7CNL0_PHAVU, V7CNQ6_PHAVU, V7CP25_PHAVU, V7CPY4_PHAVU, V7CXB4_PHAVU, V7D0P0_PHAVU -> Mixed, incl. NuA4 histone acetyltransferase complex, and Peptidyl-lysine acetylation
V7ADV7_PHAVU, V7ALF2_PHAVU, V7AU00_PHAVU, V7AVT3_PHAVU, V7AXE4_PHAVU, V7B446_PHAVU, V7BG64_PHAVU, V7BH93_PHAVU, V7BIC7_PHAVU, V7BLH2_PHAVU, V7BLP6_PHAVU, V7BLR9_PHAVU, V7BQ45_PHAVU, V7BRW4_PHAVU, V7BUM2_PHAVU, V7BVZ8_PHAVU, V7C0H7_PHAVU, V7C0J4_PHAVU, V7CAX3_PHAVU, V7CCL7_PHAVU, V7CDA5_PHAVU, V7CKU5_PHAVU, V7CLB6_PHAVU, V7CLX6_PHAVU, V7CNL0_PHAVU, V7CNQ6_PHAVU, V7D0P0_PHAVU -> Mixed, incl. NuA4 histone acetyltransferase complex, and Swr1 complex
V7ADV7_PHAVU, V7ALF2_PHAVU, V7AU00_PHAVU, V7AVT3_PHAVU, V7AXE4_PHAVU, V7B446_PHAVU, V7BG64_PHAVU, V7BH93_PHAVU, V7BIC7_PHAVU, V7BLH2_PHAVU, V7BLR9_PHAVU, V7BQ45_PHAVU, V7BRW4_PHAVU, V7BVZ8_PHAVU, V7C0H7_PHAVU, V7CAX3_PHAVU, V7CCL7_PHAVU, V7CDA5_PHAVU, V7CKU5_PHAVU, V7CLX6_PHAVU, V7CNL0_PHAVU, V7D0P0_PHAVU -> Mixed, incl. NuA4 histone acetyltransferase complex, and Swr1 complex
V7ADV7_PHAVU, V7AU00_PHAVU, V7AVT3_PHAVU, V7AXE4_PHAVU, V7BG64_PHAVU, V7BH93_PHAVU, V7BIC7_PHAVU, V7BLH2_PHAVU, V7BLR9_PHAVU, V7BQ45_PHAVU, V7BRW4_PHAVU, V7BVZ8_PHAVU, V7C0H7_PHAVU, V7CAX3_PHAVU, V7CCL7_PHAVU, V7CNL0_PHAVU, V7D0P0_PHAVU -> Mixed, incl. Swr1 complex, and MRG domain
V7AVT3_PHAVU, V7BH93_PHAVU, V7BLR9_PHAVU, V7BVZ8_PHAVU, V7D0P0_PHAVU -> Mixed, incl. MRG domain, and MOZ/SAS family
V7AU00_PHAVU, V7BIC7_PHAVU, V7BLH2_PHAVU, V7BQ45_PHAVU, V7CNL0_PHAVU -> Swr1 complex
V7APQ5_PHAVU, V7BLS5_PHAVU, V7BUL1_PHAVU, V7CP25_PHAVU, V7CPY4_PHAVU -> Regulation of TP53 Activity through Acetylation, and RNA binding activity-knot of a chromodomain
V7AUT3_PHAVU, V7AZ03_PHAVU, V7B878_PHAVU, V7BGF9_PHAVU, V7CYK9_PHAVU -> Probable metalloprotease EGY1-like, and ATPase ARIP4-like
T2DMW2_PHAVU, V7AIQ3_PHAVU, V7ALP5_PHAVU, V7AM07_PHAVU, V7AP64_PHAVU, V7AQT2_PHAVU, V7AWA9_PHAVU, V7AYX5_PHAVU, V7B0Q3_PHAVU, V7B5B8_PHAVU, V7B5D2_PHAVU, V7B7S6_PHAVU, V7B7T6_PHAVU, V7B8F7_PHAVU, V7BAI2_PHAVU, V7BBB5_PHAVU, V7BBK4_PHAVU, V7BCW3_PHAVU, V7BE39_PHAVU, V7BE41_PHAVU, V7BJ09_PHAVU, V7BKW9_PHAVU, V7BM87_PHAVU, V7BME3_PHAVU, V7BNK8_PHAVU, V7BQW6_PHAVU, V7BS68_PHAVU, V7BT39_PHAVU, V7BTC8_PHAVU, V7BUL3_PHAVU, V7BW69_PHAVU, V7BX97_PHAVU, V7C1P6_PHAVU, V7C3J9_PHAVU, V7C5Z7_PHAVU, V7C8Y4_PHAVU, V7CAV3_PHAVU, V7CD65_PHAVU, V7CFF9_PHAVU, V7CFH4_PHAVU, V7CFW1_PHAVU, V7CJ35_PHAVU, V7CLV9_PHAVU, V7CNJ6_PHAVU, V7CNX8_PHAVU, V7CP59_PHAVU, V7CPD7_PHAVU, V7CPJ6_PHAVU, V7CPN1_PHAVU, V7CS33_PHAVU, V7CVH0_PHAVU, V7CVW1_PHAVU, V7CWP2_PHAVU, V7CWW0_PHAVU, V7CXN8_PHAVU, V7CZN0_PHAVU, V7D1K9_PHAVU, V7D2W5_PHAVU -> Mixed, incl. ATP-dependent chromatin remodeler activity, and DNA Damage Recognition in GG-NER
V7AIQ3_PHAVU, V7ALP5_PHAVU, V7AP64_PHAVU, V7AQT2_PHAVU, V7AWA9_PHAVU, V7AYX5_PHAVU, V7B0Q3_PHAVU, V7B5B8_PHAVU, V7B5D2_PHAVU, V7B7S6_PHAVU, V7B7T6_PHAVU, V7B8F7_PHAVU, V7BAI2_PHAVU, V7BBB5_PHAVU, V7BBK4_PHAVU, V7BCW3_PHAVU, V7BE39_PHAVU, V7BJ09_PHAVU, V7BKW9_PHAVU, V7BM87_PHAVU, V7BNK8_PHAVU, V7BQW6_PHAVU, V7BS68_PHAVU, V7BT39_PHAVU, V7BTC8_PHAVU, V7BUL3_PHAVU, V7BW69_PHAVU, V7BX97_PHAVU, V7C1P6_PHAVU, V7C5Z7_PHAVU, V7C8Y4_PHAVU, V7CAV3_PHAVU, V7CD65_PHAVU, V7CFF9_PHAVU, V7CFH4_PHAVU, V7CFW1_PHAVU, V7CJ35_PHAVU, V7CLV9_PHAVU, V7CNX8_PHAVU, V7CP59_PHAVU, V7CPD7_PHAVU, V7CPJ6_PHAVU, V7CPN1_PHAVU, V7CS33_PHAVU, V7CVH0_PHAVU, V7CVW1_PHAVU, V7CWP2_PHAVU, V7CWW0_PHAVU, V7CXN8_PHAVU, V7CZN0_PHAVU, V7D1K9_PHAVU, V7D2W5_PHAVU -> Mixed, incl. ATP-dependent chromatin remodeler activity, and DNA Damage Recognition in GG-NER
V7AP64_PHAVU, V7AQT2_PHAVU, V7AWA9_PHAVU, V7AYX5_PHAVU, V7B0Q3_PHAVU, V7B5B8_PHAVU, V7B5D2_PHAVU, V7B8F7_PHAVU, V7BBK4_PHAVU, V7BCW3_PHAVU, V7BE39_PHAVU, V7BJ09_PHAVU, V7BKW9_PHAVU, V7BM87_PHAVU, V7BNK8_PHAVU, V7BS68_PHAVU, V7BT39_PHAVU, V7BTC8_PHAVU, V7BW69_PHAVU, V7C5Z7_PHAVU, V7C8Y4_PHAVU, V7CAV3_PHAVU, V7CD65_PHAVU, V7CFF9_PHAVU, V7CFH4_PHAVU, V7CFW1_PHAVU, V7CJ35_PHAVU, V7CLV9_PHAVU, V7CNX8_PHAVU, V7CP59_PHAVU, V7CPD7_PHAVU, V7CPJ6_PHAVU, V7CPN1_PHAVU, V7CVH0_PHAVU, V7CVW1_PHAVU, V7CWP2_PHAVU, V7CWW0_PHAVU, V7CXN8_PHAVU, V7CZN0_PHAVU, V7D1K9_PHAVU, V7D2W5_PHAVU -> Mixed, incl. ATP-dependent chromatin remodeler activity, and Protein DEK
V7AP64_PHAVU, V7B0Q3_PHAVU, V7B5B8_PHAVU, V7BBK4_PHAVU, V7BE39_PHAVU, V7BJ09_PHAVU, V7BT39_PHAVU, V7BW69_PHAVU, V7C8Y4_PHAVU, V7CAV3_PHAVU, V7CD65_PHAVU, V7CLV9_PHAVU, V7CPJ6_PHAVU, V7CPN1_PHAVU, V7CVH0_PHAVU, V7CXN8_PHAVU, V7D1K9_PHAVU -> Mixed, incl. DNA Damage Recognition in GG-NER, and Intermediate filament
V7AP64_PHAVU, V7BBK4_PHAVU, V7BE39_PHAVU, V7BJ09_PHAVU, V7BT39_PHAVU, V7BW69_PHAVU, V7C8Y4_PHAVU, V7CD65_PHAVU, V7CPN1_PHAVU, V7CVH0_PHAVU, V7CXN8_PHAVU, V7D1K9_PHAVU -> DNA Damage Recognition in GG-NER, and The HIRAN protein (HIP116, Rad5p N-terminal) is found in the N-terminal regions of the SWI2/SNF2 proteins typified by HIP116 and Rad5p. HIRAN is found as a standalone protein in several bacteria and prophages, or fused to other catalytic domains, ...
V7AP64_PHAVU, V7BBK4_PHAVU, V7BE39_PHAVU, V7BJ09_PHAVU, V7BW69_PHAVU, V7CVH0_PHAVU, V7D1K9_PHAVU -> DNA Damage Recognition in GG-NER
V7AWA9_PHAVU, V7AYX5_PHAVU, V7B5D2_PHAVU, V7B8F7_PHAVU, V7BCW3_PHAVU, V7BKW9_PHAVU, V7BNK8_PHAVU, V7BS68_PHAVU, V7BTC8_PHAVU, V7C5Z7_PHAVU, V7CFF9_PHAVU, V7CFH4_PHAVU, V7CJ35_PHAVU, V7CNX8_PHAVU, V7CP59_PHAVU, V7CPD7_PHAVU, V7CVW1_PHAVU, V7CWP2_PHAVU, V7CWW0_PHAVU, V7D2W5_PHAVU -> Protein DEK, and ATP-dependent chromatin remodeler activity
V7AWA9_PHAVU, V7AYX5_PHAVU, V7BKW9_PHAVU, V7BNK8_PHAVU, V7BTC8_PHAVU, V7C5Z7_PHAVU, V7CFF9_PHAVU, V7CFH4_PHAVU, V7CJ35_PHAVU, V7CNX8_PHAVU, V7CP59_PHAVU, V7CPD7_PHAVU, V7CWP2_PHAVU, V7CWW0_PHAVU -> Mixed, incl. Protein DEK, and Transposition, RNA-mediated
V7BKW9_PHAVU, V7CFF9_PHAVU, V7CJ35_PHAVU, V7CNX8_PHAVU, V7CP59_PHAVU, V7CWP2_PHAVU, V7CWW0_PHAVU -> Mixed, incl. Transposition, RNA-mediated, and Protein DEK
V7AWA9_PHAVU, V7AYX5_PHAVU, V7BNK8_PHAVU, V7BTC8_PHAVU, V7C5Z7_PHAVU, V7CFH4_PHAVU, V7CPD7_PHAVU -> Mixed, incl. Protein DEK, and Cul4A-RING E3 ubiquitin ligase complex
V7B5D2_PHAVU, V7B8F7_PHAVU, V7BCW3_PHAVU, V7BS68_PHAVU, V7CVW1_PHAVU -> Mixed, incl. SLIDE domain, and Positive regulation of post-transcriptional gene silencing
V7AIQ3_PHAVU, V7ALP5_PHAVU, V7B7S6_PHAVU, V7B7T6_PHAVU, V7BAI2_PHAVU, V7BBB5_PHAVU, V7BUL3_PHAVU, V7BX97_PHAVU, V7C1P6_PHAVU, V7CS33_PHAVU -> Mixed, incl. Calcium-binding protein KIC/PBP1/KRP1, and XPC complex
V7AIQ3_PHAVU, V7B7S6_PHAVU, V7B7T6_PHAVU, V7BBB5_PHAVU, V7CS33_PHAVU -> Nucleotide-excision repair complex, and XPG conserved site
V5N8U0_PHAVU, V7AD36_PHAVU, V7AL44_PHAVU, V7ANH1_PHAVU, V7ARV3_PHAVU, V7ARX5_PHAVU, V7AUR0_PHAVU, V7AUY0_PHAVU, V7AUZ3_PHAVU, V7B1J7_PHAVU, V7B2N2_PHAVU, V7B3G1_PHAVU, V7B6T1_PHAVU, V7BA71_PHAVU, V7BED6_PHAVU, V7BFZ0_PHAVU, V7BHY2_PHAVU, V7BI49_PHAVU, V7BI57_PHAVU, V7BIU1_PHAVU, V7BJG5_PHAVU, V7BKZ8_PHAVU, V7BME8_PHAVU, V7BNV1_PHAVU, V7BQ99_PHAVU, V7BSL8_PHAVU, V7BZ67_PHAVU, V7C0T8_PHAVU, V7C211_PHAVU, V7C392_PHAVU, V7C3K2_PHAVU, V7C3S2_PHAVU, V7C3Z8_PHAVU, V7C4E8_PHAVU, V7C5H6_PHAVU, V7C604_PHAVU, V7C708_PHAVU, V7C8C2_PHAVU, V7C9Q4_PHAVU, V7CA59_PHAVU, V7CBT1_PHAVU, V7CCT2_PHAVU, V7CI08_PHAVU, V7CKF5_PHAVU, V7CM82_PHAVU, V7CQK8_PHAVU, V7CQV4_PHAVU, V7CR21_PHAVU, V7CRP4_PHAVU, V7CSU2_PHAVU, V7CV58_PHAVU, V7CVL5_PHAVU, V7CXT6_PHAVU -> RNA Polymerase II Promoter Escape
V7ARV3_PHAVU, V7AUY0_PHAVU, V7AUZ3_PHAVU, V7B1J7_PHAVU, V7B6T1_PHAVU, V7BED6_PHAVU, V7BFZ0_PHAVU, V7BI49_PHAVU, V7BJG5_PHAVU, V7BNV1_PHAVU, V7BZ67_PHAVU, V7C0T8_PHAVU, V7C211_PHAVU, V7C392_PHAVU, V7C3K2_PHAVU, V7C3S2_PHAVU, V7C4E8_PHAVU, V7C604_PHAVU, V7C8C2_PHAVU, V7C9Q4_PHAVU, V7CCT2_PHAVU, V7CI08_PHAVU, V7CM82_PHAVU, V7CQK8_PHAVU, V7CQV4_PHAVU, V7CRP4_PHAVU, V7CSU2_PHAVU, V7CV58_PHAVU, V7CXT6_PHAVU -> Basal transcription factors
V7ARV3_PHAVU, V7AUZ3_PHAVU, V7B1J7_PHAVU, V7B6T1_PHAVU, V7BED6_PHAVU, V7BI49_PHAVU, V7BJG5_PHAVU, V7BNV1_PHAVU, V7BZ67_PHAVU, V7C0T8_PHAVU, V7C392_PHAVU, V7C3K2_PHAVU, V7C3S2_PHAVU, V7C4E8_PHAVU, V7C604_PHAVU, V7C9Q4_PHAVU, V7CCT2_PHAVU, V7CI08_PHAVU, V7CM82_PHAVU, V7CQK8_PHAVU, V7CQV4_PHAVU, V7CRP4_PHAVU, V7CV58_PHAVU, V7CXT6_PHAVU -> Basal transcription factors
V7AUZ3_PHAVU, V7B1J7_PHAVU, V7BED6_PHAVU, V7BJG5_PHAVU, V7C392_PHAVU, V7C3K2_PHAVU, V7C3S2_PHAVU, V7CQK8_PHAVU, V7CQV4_PHAVU, V7CRP4_PHAVU, V7CV58_PHAVU -> Transcription factor TFIIH holo complex, and Transcription factor TFIIE complex
V7AUZ3_PHAVU, V7BED6_PHAVU, V7C3S2_PHAVU, V7CQV4_PHAVU, V7CV58_PHAVU -> Transcription factor TFIIH core complex
V7ARV3_PHAVU, V7B6T1_PHAVU, V7BNV1_PHAVU, V7BZ67_PHAVU, V7C0T8_PHAVU, V7C4E8_PHAVU, V7C9Q4_PHAVU, V7CCT2_PHAVU, V7CI08_PHAVU, V7CM82_PHAVU, V7CXT6_PHAVU -> Transcription factor TFIIF complex, and Transcription factor TFIIA complex
